Organism: Caballeronia humi. Proteins placed by automatic annotation (unreviewed entries).

Sub-pathway: S-adenosyl-L-methionine from L-methionine
Step 1 of 1: methionine adenosyltransferase (EC 2.5.1.6). Genes: metK (AWB65_01932, A0A158GGB1)
  L-methionine + ATP + H2O = S-adenosyl-L-methionine + phosphate + diphosphate [RHEA:21080]

Pathway: S-adenosyl-L-methionine biosynthesis (amino-acid biosynthesis) in Caballeronia humi.
